Adenosylcobalamin biosynthesis in Kribbella soli

Class: Cofactor biosynthesis. Proteins placed by automatic annotation (unreviewed entries).

Sub-pathway: cob(II)yrinate a,c-diamide from precorrin-2 (aerobic route)
Step 9 of 10: hydrogenobyrinic acid a,c-diamide synthase (glutamine-hydrolyzing) (EC 6.3.5.9). Genes: cobB (E0H45_24390, A0A4R0H8D1)
  hydrogenobyrinate + 2 L-glutamine + 2 ATP + 2 H2O = hydrogenobyrinate a,c-diamide + 2 L-glutamate + 2 ADP + 2 phosphate + 2 H(+) [RHEA:12544]

Sub-pathway: adenosylcobalamin from cob(II)yrinate a,c-diamide
Step 2 of 7: corrinoid adenosyltransferase (EC 2.5.1.17). Genes: E0H45_36885 (A0A4V2LY11)
  2 cob(II)alamin + reduced [electron-transfer flavoprotein] + 2 ATP = 2 adenosylcob(III)alamin + 2 triphosphate + oxidized [electron-transfer flavoprotein] + 3 H(+) [RHEA:28671]
  2 cob(II)yrinate a,c diamide + reduced [electron-transfer flavoprotein] + 2 ATP = 2 adenosylcob(III)yrinate a,c-diamide + 2 triphosphate + oxidized [electron-transfer flavoprotein] + 3 H(+) [RHEA:11528]
Step 5 of 7: adenosylcobinamide-phosphate guanylyltransferase (EC 2.7.7.62); adenosylcobinamide kinase (EC 2.7.1.156). Genes: E0H45_26895 (A0A4R0H9I1)
  adenosylcob(III)inamide phosphate + GTP + H(+) = adenosylcob(III)inamide-GDP + diphosphate [RHEA:22712]
  adenosylcob(III)inamide + GTP = adenosylcob(III)inamide phosphate + GDP + H(+) [RHEA:15765]
  adenosylcob(III)inamide + ATP = adenosylcob(III)inamide phosphate + ADP + H(+) [RHEA:15769]
Step 7 of 7: adenosylcobinamide-GDP ribazoletransferase (EC 2.7.8.26). Genes: cobS (E0H45_26900, A0A4R0H5K4)
  alpha-ribazole 5'-phosphate + adenosylcob(III)inamide-GDP = adenosylcob(III)alamin 5'-phosphate + GMP + H(+) [RHEA:23560]
  alpha-ribazole + adenosylcob(III)inamide-GDP = adenosylcob(III)alamin + GMP + H(+) [RHEA:16049]

Not placed at a step:
Other members. Genes: E0H45_36180 (A0A4R0GX61), E0H45_36185 (A0A4R0H2F5), cobQ (E0H45_23525, A0A4R0H3Y6), cobD (E0H45_24470, A0A4R0H743), cobM (E0H45_00410, A0A4R0HF92), cbiE (E0H45_00415, A0A4R0HI78), E0H45_00405 (A0A4V2LZW1)
